Organism: Aureimonas phyllosphaerae. Proteins placed by automatic annotation (unreviewed entries).

Sub-pathway: malonyl-CoA from acetyl-CoA
Step 1 of 1: biotin carboxylase (EC 6.3.4.14). Genes: GGR05_001494 (A0A7W6BX51)
  N(6)-biotinyl-L-lysyl-[protein] + hydrogencarbonate + ATP = N(6)-carboxybiotinyl-L-lysyl-[protein] + ADP + phosphate + H(+) [RHEA:13501]
Step 1 of 1: acetyl-CoA carboxytransferase (EC 2.1.3.15). Genes: accA (GGR05_002130, A0A7W6BWI4), accD (GGR05_003589, A0A7W6BYE1)
  N(6)-carboxybiotinyl-L-lysyl-[protein] + acetyl-CoA = N(6)-biotinyl-L-lysyl-[protein] + malonyl-CoA [RHEA:54728]

Pathway: malonyl-CoA biosynthesis (lipid metabolism) in Aureimonas phyllosphaerae.
